# One carbon pool by folate - Streptomyces rochei
KEGG pathway srj00670
Organism: Streptomyces rochei (Prokaryotes > Bacteria > Actinomycetota > Streptomyces)
Derived from the reference map by orthology, which does not show that the pathway is active here.
Class: Metabolism > Metabolism of cofactors and vitamins

## Methionine degradation (module M00035, complete in this genome)
1) L-Methionine => S-Adenosyl-L-methionine. Orthophosphate + Diphosphate + S-Adenosyl-L-methionine <=> ATP + L-Methionine + H2O (R00177, EC 2.5.1.6). Catalysed by S-adenosylmethionine synthetase: SRO_2505, SRO_6000.
2) S-Adenosyl-L-methionine => S-Adenosyl-L-homocysteine. S-Adenosyl-L-methionine + DNA cytosine <=> S-Adenosyl-L-homocysteine + 5-Methylcytosine in DNA (R04858, EC 2.1.1.37). Catalysed by DNA (cytosine-5)-methyltransferase 1: SRO_4614.
3) S-Adenosyl-L-homocysteine => L-Homocysteine. S-Adenosyl-L-homocysteine + H2O <=> Adenosine + L-Homocysteine (R00192, EC 3.13.2.1). Catalysed by adenosylhomocysteinase: SRO_4468.
4) L-Serine + L-Homocysteine => L-Cystathionine. L-Serine + L-Homocysteine <=> L-Cystathionine + H2O (R01290, EC 4.2.1.22). Catalysed by cystathionine beta-synthase: SRO_4395.

## C1-unit interconversion, prokaryotes (module M00140, partly present)
1) Tetrahydrofolate <=> 5,10-Methylenetetrahydrofolate. 5,10-Methylenetetrahydrofolate + Glycine + H2O <=> Tetrahydrofolate + L-Serine (R00945, EC 2.1.2.1). Catalysed by glycine hydroxymethyltransferase: SRO_2367, SRO_2473, SRO_2913.
2) 5,10-Methylenetetrahydrofolate <=> 5,10-Methenyltetrahydrofolate. 5,10-Methylenetetrahydrofolate + NADP+ <=> 5,10-Methenyltetrahydrofolate + NADPH (R01220, EC 1.5.1.5). Catalysed by methylenetetrahydrofolate dehydrogenase (NADP+) / methenyltetrahydrofolate cyclohydrolase: SRO_0667, SRO_2931.
3) 5,10-Methenyltetrahydrofolate <=> 10-Formyltetrahydrofolate. 5,10-Methenyltetrahydrofolate + H2O <=> 10-Formyltetrahydrofolate + H+ (R01655, EC 3.5.4.9). Catalysed by methylenetetrahydrofolate dehydrogenase (NADP+) / methenyltetrahydrofolate cyclohydrolase: SRO_0667, SRO_2931.
4) 10-Formyltetrahydrofolate <=> Tetrahydrofolate. Reaction R00943. No gene is listed for this step.

## Further reactions
* L-Cystathionine => L-Cysteine. L-Cystathionine + H2O <=> L-Cysteine + Ammonia + 2-Oxobutanoate (R01001, EC 4.4.1.1). Catalysed by cystathionine gamma-lyase: SRO_3719.
* Betaine aldehyde => Betaine. Betaine aldehyde + NAD+ + H2O <=> Betaine + NADH + 2 H+ (R02565, EC 1.2.1.8). Catalysed by betaine-aldehyde dehydrogenase: SRO_2172, SRO_2190, SRO_2925.
* Betaine aldehyde => Betaine. Betaine aldehyde + NADP+ + H2O <=> Betaine + NADPH + 2 H+ (R02566, EC 1.2.1.8). Catalysed by betaine-aldehyde dehydrogenase: SRO_2172, SRO_2190, SRO_2925.
* 5-Methyltetrahydrofolate <=> Tetrahydrofolate. 5-Methyltetrahydrofolate + L-Homocysteine <=> Tetrahydrofolate + L-Methionine (R00946, EC 2.1.1.13). Catalysed by 5-methyltetrahydrofolate--homocysteine methyltransferase: SRO_5811.
* Tetrahydrofolate <=> 5,10-Methylenetetrahydrofolate. [Protein]-S8-aminomethyldihydrolipoyllysine + Tetrahydrofolate <=> Dihydrolipoylprotein + 5,10-Methylenetetrahydrofolate + Ammonia (R04125, EC 2.1.2.10). Catalysed by glycine cleavage system T protein (aminomethyltransferase): SRO_2365.
* 5,10-Methylenetetrahydrofolate <=> Dihydrofolate. dUMP + 5,10-Methylenetetrahydrofolate <=> Dihydrofolate + dTMP (R02101, EC 2.1.1.45). Catalysed by thymidylate synthase: SRO_0209, SRO_7366.
* 5,10-Methylenetetrahydrofolate <=> Tetrahydrofolate. 5,10-Methylenetetrahydrofolate + dUMP + NADPH + H+ <=> Tetrahydrofolate + dTMP + NADP+ (R06613, EC 2.1.1.148). Catalysed by thymidylate synthase (FAD): SRO_2106.
* 5,10-Methylenetetrahydrofolate => 5-Methyltetrahydrofolate. 5-Methyltetrahydrofolate + NAD+ <=> 5,10-Methylenetetrahydrofolate + NADH + H+ (R07168, EC 1.5.1.54). Catalysed by methylenetetrahydrofolate reductase (NADH): SRO_1438, SRO_5356.
* 5,10-Methenyltetrahydrofolate => Folinic acid. Folinic acid <=> 5,10-Methenyltetrahydrofolate + H2O (R02300, EC 2.1.2.10). Catalysed by glycine cleavage system T protein (aminomethyltransferase): SRO_2365.
* Folinic acid => 5,10-Methenyltetrahydrofolate. ATP + Folinic acid + H+ <=> ADP + Orthophosphate + 5,10-Methenyltetrahydrofolate (R02301, EC 6.3.3.2). Catalysed by 5-formyltetrahydrofolate cyclo-ligase: SRO_4292.
* 5,10-Methenyltetrahydrofolate => Tetrahydrofolate. 5'-Phosphoribosylglycinamide + 5,10-Methenyltetrahydrofolate + H2O <=> 5'-Phosphoribosyl-N-formylglycinamide + Tetrahydrofolate (R04326, EC 2.1.2.2). Catalysed by phosphoribosylglycinamide formyltransferase 1: SRO_2937.
* 10-Formyltetrahydrofolate => Tetrahydrofolate. 10-Formyltetrahydrofolate + H2O <=> Formate + Tetrahydrofolate (R00944, EC 3.5.1.10). Catalysed by formyltetrahydrofolate deformylase: SRO_4156.
* 10-Formyltetrahydrofolate <=> Tetrahydrofolate. 10-Formyltetrahydrofolate + 5'-Phosphoribosylglycinamide <=> Tetrahydrofolate + 5'-Phosphoribosyl-N-formylglycinamide (R04325, EC 2.1.2.2). Catalysed by phosphoribosylglycinamide formyltransferase 1: SRO_2937.
* 10-Formyltetrahydrofolate <=> Tetrahydrofolate. 10-Formyltetrahydrofolate + 1-(5'-Phosphoribosyl)-5-amino-4-imidazolecarboxamide <=> Tetrahydrofolate + 1-(5'-Phosphoribosyl)-5-formamido-4-imidazolecarboxamide (R04560, EC 2.1.2.3). Catalysed by phosphoribosylaminoimidazolecarboxamide formyltransferase / IMP cyclohydrolase: SRO_2936.
* L-Homocysteine => L-Methionine. S-Methyl-L-methionine + L-Homocysteine <=> 2 L-Methionine (R11063, EC 2.1.1.10). Catalysed by homocysteine S-methyltransferase: SRO_1694.

## Other genes on the map
* SRO_6112: glycine dehydrogenase, aminomethyl-transferring [K00281; EC 1.4.4.2]
* SRO_1726: hypothetical protein [K00382; EC 1.8.1.4]
* SRO_5281: dihydrolipoyl dehydrogenase [K00382; EC 1.8.1.4]
* SRO_6127: glycine cleavage system protein H [K02437]

## Modules complete in this genome
* Methionine degradation (M00035)
* Cysteine biosynthesis, homocysteine + serine => cysteine (M00338)
* Glycine cleavage system (M00621)
